Organism: Chondrus crispus
Source: MapMan bin assignment (Mercator4 X4, Ensembl Plants 39)

EIF3a component (1):
CHC_T00008890001

EIF3b component (1):
- CHC_T00009520001

EIF3c component (1):
- CHC_T00009117001

EIF3d component (1):
CHC_T00008997001

EIF3e component (1):
- CHC_T00009464001

EIF3f component (1):
- CHC_T00008632001

EIF3g component (1):
- CHC_T00009064001

EIF3h component (1):
CHC_T00008730001

EIF3i component (1):
- CHC_T00008431001

EIF3j component (1):
CHC_T00008373001

EIF3k component (1):
CHC_T00008737001

EIF3l component (1):
CHC_T00008880001

EIF3m component (1):
- CHC_T00009012001

MapMan bin: Protein biosynthesis > translation initiation > pre-initiation complex (PIC) > eIF3 mRNA-to-PIC binding complex
Identifier: 17.3.1.6
Parent bin: Protein biosynthesis > translation initiation > pre-initiation complex (PIC)
Child terms with annotated genes: Protein biosynthesis > translation initiation > pre-initiation complex (PIC) > eIF3 mRNA-to-PIC binding complex > eIF3a component (1); Protein biosynthesis > translation initiation > pre-initiation complex (PIC) > eIF3 mRNA-to-PIC binding complex > eIF3b component (1); Protein biosynthesis > translation initiation > pre-initiation complex (PIC) > eIF3 mRNA-to-PIC binding complex > eIF3c component (1); Protein biosynthesis > translation initiation > pre-initiation complex (PIC) > eIF3 mRNA-to-PIC binding complex > eIF3d component (1); Protein biosynthesis > translation initiation > pre-initiation complex (PIC) > eIF3 mRNA-to-PIC binding complex > eIF3e component (1); Protein biosynthesis > translation initiation > pre-initiation complex (PIC) > eIF3 mRNA-to-PIC binding complex > eIF3f component (1); Protein biosynthesis > translation initiation > pre-initiation complex (PIC) > eIF3 mRNA-to-PIC binding complex > eIF3g component (1); Protein biosynthesis > translation initiation > pre-initiation complex (PIC) > eIF3 mRNA-to-PIC binding complex > eIF3h component (1); Protein biosynthesis > translation initiation > pre-initiation complex (PIC) > eIF3 mRNA-to-PIC binding complex > eIF3i component (1); Protein biosynthesis > translation initiation > pre-initiation complex (PIC) > eIF3 mRNA-to-PIC binding complex > eIF3j component (1); Protein biosynthesis > translation initiation > pre-initiation complex (PIC) > eIF3 mRNA-to-PIC binding complex > eIF3k component (1); Protein biosynthesis > translation initiation > pre-initiation complex (PIC) > eIF3 mRNA-to-PIC binding complex > eIF3l component (1); Protein biosynthesis > translation initiation > pre-initiation complex (PIC) > eIF3 mRNA-to-PIC binding complex > eIF3m component (1)
